Pyrimidine degradation in Paenisporosarcina cavernae K2R23-3

Genome GCF_003595195.1 (Bacilli); 4 of 7 orthologous groups present.

- SsuD, Pyrimidine monooxygenase RutA (COG2141; EC 1.14.99.46): D3873_RS11755 (WP_119884191.1, 334 aa), D3873_RS12010 (WP_119884238.1, 350 aa)
  (1) uracil + FMNH2 + NADH + O2 = (Z)-3-ureidoacrylate + FMN + NAD(+) + H2O + H(+). (2) thymine + FMNH2 + NADH + O2 = (Z)-2-methylureidoacrylate + FMN + NAD(+) + H2O + H(+)
- RidA, Enamine deaminase RidA (COG0251; EC 3.5.99.10): D3873_RS13125 (WP_119884416.1, 124 aa)
  (1) 2-iminobutanoate + H2O = 2-oxobutanoate + NH4(+). (2) 2-iminopropanoate + H2O = pyruvate + NH4(+)
- NfnB, Malonic semialdehyde reductase (COG0778; EC 1.1.1.298): D3873_RS02230 (WP_119884452.1, 193 aa)
  3-hydroxypropanoate + NADP(+) = 3-oxopropanoate + NADPH + H(+)
- UraA, Xanthine/uracil permease (COG2233): D3873_RS04530 (WP_119882919.1, 429 aa)
Not found in this genome: PncA (COG1335), YdfG (COG4221), RutF (COG1853)
